# External stimuli response > pathogen > pattern-triggered immunity (PTI) network > fungal elicitor response > CERK1-LYK5 chitin receptor complex > component CERK1

Organism: Cucumis sativus L.
Source: MapMan bin assignment (PLAZA 5.0)

Genes assigned to this bin (1):
- CsaV3_7G003380

Identifier: 26.9.1.2.1.2
Parent bin: External stimuli response > pathogen > pattern-triggered immunity (PTI) network > fungal elicitor response > CERK1-LYK5 chitin receptor complex
